One subsystem of Haecon_GEMv0.1 (haecon-GEM), a genome-scale metabolic model of Haemonchus contortus: 57 reactions and 1 gene.

1. Acetyl-CoA:carnitine O-acetyltransferase, EC 2.3.1.21
   CoA + O-acetylcarnitine ⇌ acetyl-CoA + L-carnitine  (cytosol)
   Genes: V3C99_010763
   Evidence: PMID 14598172, 2351134, 6361812, 8132483

2. MAR00159, EC 2.3.1.21
   butyryl-CoA + L-carnitine ⇌ CoA + O-butanoylcarnitine  (cytosol)
   Genes: V3C99_010763
   Evidence: PMID 12133002, 4475632, 5810070

3. MAR02594, EC 2.3.1.21
   CoA + O-propanoylcarnitine ⇌ L-carnitine + propanoyl-CoA  (cytosol)
   Genes: V3C99_010763
   Evidence: PMID 12133002, 4475632, 5810070

4. palmitoyl-CoA:L-carnitine O-palmitoyltransferase, EC 2.3.1.21
   CoA + malonyl-carnitine ⇌ L-carnitine + malonyl-CoA  (cytosol)
   Genes: V3C99_010763
   Evidence: PMID 1735445, 1988962, 2355017, 6361812, 7892212

5. MAR02602, EC 2.3.1.21
   CoA + dodecanoylcarnitine ⇌ lauroyl-CoA + L-carnitine  (cytosol)
   Genes: V3C99_010763
   Evidence: PMID 12828998, 9498103, 3955080

6. MAR02605, EC 2.3.1.21
   CoA + tridecanoylcarnitine ⇌ L-carnitine + tridecanoyl-CoA  (cytosol)
   Genes: V3C99_010763

7. MAR02608, EC 2.3.1.21
   CoA + tetradecanoylcarnitine ⇌ L-carnitine + myristoyl-CoA  (cytosol)
   Genes: V3C99_010763

8. MAR02611, EC 2.3.1.21
   (9E)-tetradecenoyl-CoA + L-carnitine ⇌ CoA + tetradecenoylcarnitine(5)  (cytosol)
   Genes: V3C99_010763

9. MAR02614, EC 2.3.1.21
   (7Z)-tetradecenoyl-CoA + L-carnitine ⇌ CoA + tetradecenoylcarnitine(7)  (cytosol)
   Genes: V3C99_010763

10. MAR02620, EC 2.3.1.21
   5-tetradecenoyl-CoA + L-carnitine ⇌ CoA + tetradecenoylcarnitine(9)  (cytosol)
   Genes: V3C99_010763

11. MAR02623, EC 2.3.1.21
   CoA + pentadecanoylcarnitine ⇌ L-carnitine + pentadecanoyl-CoA  (cytosol)
   Genes: V3C99_010763

12. palmitoyl-CoA:L-carnitine O-palmitoyltransferase, EC 2.3.1.21
   CoA + L-palmitoylcarnitine ⇌ L-carnitine + palmitoyl-CoA  (cytosol)
   Genes: V3C99_010763
   Evidence: PMID 1735445, 1988962, 2355017, 6361812, 7892212, 14517221, 9691089, 11790793, 14711372, 11356169, 9344464

13. MAR02633, EC 2.3.1.21
   7-hexadecenoyl-CoA + L-carnitine ⇌ CoA + hexadecenoylcarnitine(9)  (cytosol)
   Genes: V3C99_010763

14. palmitoyl-CoA:L-carnitine O-palmitoyltransferase, EC 2.3.1.21
   CoA + palmitoleoyl-carnitine ⇌ L-carnitine + palmitoleoyl-CoA  (cytosol)
   Genes: V3C99_010763
   Evidence: PMID 1735445, 1988962, 2355017, 6361812, 7892212

15. MAR02642, EC 2.3.1.21
   CoA + heptadecanoylcarnitine ⇌ heptadecanoyl-CoA + L-carnitine  (cytosol)
   Genes: V3C99_010763

16. MAR02648, EC 2.3.1.21
   (10Z)-heptadecenoyl-CoA + L-carnitine ⇌ CoA + heptadecenoylcarnitine(7)  (cytosol)
   Genes: V3C99_010763

17. MAR02651, EC 2.3.1.21
   9-heptadecenoyl-CoA + L-carnitine ⇌ CoA + heptadecenoylcarnitine(8)  (cytosol)
   Genes: V3C99_010763

18. MAR02654, EC 2.3.1.21
   CoA + stearoylcarnitine ⇌ L-carnitine + stearoyl-CoA  (cytosol)
   Genes: V3C99_010763

19. MAR02657, EC 2.3.1.21
   (13Z)-octadecenoyl-CoA + L-carnitine ⇌ CoA + octadecenoylcarnitine(5)  (cytosol)
   Genes: V3C99_010763

20. MAR02660, EC 2.3.1.21
   CoA + octadecenoylcarnitine(7) ⇌ cis-vaccenoyl-CoA + L-carnitine  (cytosol)
   Genes: V3C99_010763

21. MAR02663, EC 2.3.1.21
   CoA + L-oleoylcarnitine ⇌ L-carnitine + oleoyl-CoA  (cytosol)
   Genes: V3C99_010763
   Evidence: PMID 1735445, 1988962, 2355017, 6361812, 7892212

22. MAR02666, EC 2.3.1.21
   (9E)-octadecenoyl-CoA + L-carnitine ⇌ (9E)-octadecenoylcarnitine + CoA  (cytosol)
   Genes: V3C99_010763

23. MAR02669, EC 2.3.1.21
   (7Z)-octadecenoyl-CoA + L-carnitine ⇌ CoA + octadecenoylcarnitine(11)  (cytosol)
   Genes: V3C99_010763

24. MAR02672, EC 2.3.1.21
   (6Z,9Z)-octadecadienoyl-CoA + L-carnitine ⇌ (6Z,9Z)-octadecadienoylcarnitine + CoA  (cytosol)
   Genes: V3C99_010763

25. MAR02675, EC 2.3.1.21
   CoA + nonadecanoylcarnitine ⇌ L-carnitine + nonadecanoyl-CoA  (cytosol)
   Genes: V3C99_010763

26. MAR02678, EC 2.3.1.21
   CoA + eicosanoylcarnitine ⇌ eicosanoyl-CoA + L-carnitine  (cytosol)
   Genes: V3C99_010763

27. MAR02681, EC 2.3.1.21
   (13Z)-eicosenoyl-CoA + L-carnitine ⇌ CoA + eicosenoylcarnitine(7)  (cytosol)
   Genes: V3C99_010763

28. MAR02684, EC 2.3.1.21
   (11Z)-eicosenoyl-CoA + L-carnitine ⇌ CoA + eicosenoylcarnitine(9)  (cytosol)
   Genes: V3C99_010763

29. MAR02687, EC 2.3.1.21
   9-eicosenoyl-CoA + L-carnitine ⇌ CoA + eicosenoylcarnitine(11)  (cytosol)
   Genes: V3C99_010763

30. MAR02690, EC 2.3.1.21
   (8Z,11Z)-eicosadienoyl-CoA + L-carnitine ⇌ (8Z,11Z)-eicosadienoylcarnitine + CoA  (cytosol)
   Genes: V3C99_010763

31. MAR02693, EC 2.3.1.21
   (5Z,8Z,11Z)-eicosatrienoyl-CoA + L-carnitine ⇌ (5Z,8Z,11Z)-eicosatrienoylcarnitine + CoA  (cytosol)
   Genes: V3C99_010763

32. MAR02699, EC 2.3.1.21
   CoA + heneicosanoylcarnitine ⇌ heneicosanoyl-CoA + L-carnitine  (cytosol)
   Genes: V3C99_010763

33. MAR02702, EC 2.3.1.21
   CoA + docosanoylcarnitine ⇌ docosanoyl-CoA + L-carnitine  (cytosol)
   Genes: V3C99_010763

34. MAR02705, EC 2.3.1.21
   (13Z)-docosenoyl-CoA + L-carnitine ⇌ CoA + docosenoylcarnitine  (cytosol)
   Genes: V3C99_010763

35. MAR02708, EC 2.3.1.21
   (11Z)-docosenoyl-CoA + L-carnitine ⇌ CoA + docosenoylcarnitine(11)  (cytosol)
   Genes: V3C99_010763

36. MAR02711, EC 2.3.1.21
   CoA + octadecatrienoylcarnitine ⇌ L-carnitine + linolenoyl-CoA  (cytosol)
   Genes: V3C99_010763

37. MAR02714, EC 2.3.1.21
   (6Z,9Z,12Z,15Z)-octadecatetraenoyl-CoA + L-carnitine ⇌ (6Z,9Z,12Z,15Z)-octadecatetraenoylcarnitine + CoA  (cytosol)
   Genes: V3C99_010763

38. MAR02717, EC 2.3.1.21
   (8Z,11Z,14Z,17Z)-eicosatetraenoyl-CoA + L-carnitine ⇌ (8Z,11Z,14Z,17Z)-eicosatetraenoylcarnitine + CoA  (cytosol)
   Genes: V3C99_010763

39. MAR02720, EC 2.3.1.21
   (5Z,8Z,11Z,14Z,17Z)-eicosapentaenoyl-CoA + L-carnitine ⇌ (5Z,8Z,11Z,14Z,17Z)-eicosapentaenoylcarnitine + CoA  (cytosol)
   Genes: V3C99_010763

40. MAR02726, EC 2.3.1.21
   (7Z,10Z,13Z,16Z,19Z)-docosapentaenoyl-CoA + L-carnitine ⇌ (7Z,10Z,13Z,16Z,19Z)-docosapentaenoylcarnitine + CoA  (cytosol)
   Genes: V3C99_010763

41. MAR02730, EC 2.3.1.21
   (4Z,7Z,10Z,13Z,16Z,19Z)-docosahexaenoyl-CoA + L-carnitine ⇌ CoA + docosahexaenoylcarnitine  (cytosol)
   Genes: V3C99_010763

42. MAR02733, EC 2.3.1.21
   (11Z,14Z,17Z)-eicosatrienoyl-CoA + L-carnitine ⇌ (11Z,14Z,17Z)-eicosatrienoylcarnitine + CoA  (cytosol)
   Genes: V3C99_010763

43. MAR02736, EC 2.3.1.21
   13,16,19-docosatrienoyl-CoA + L-carnitine ⇌ 13,16,19-docosatrienoylcarnitine + CoA  (cytosol)
   Genes: V3C99_010763

44. MAR02739, EC 2.3.1.21
   10,13,16,19-docosatetraenoyl-CoA + L-carnitine ⇌ 10,13,16,19-docosatetraenoylcarnitine + CoA  (cytosol)
   Genes: V3C99_010763

45. palmitoyl-CoA:L-carnitine O-palmitoyltransferase, EC 2.3.1.21
   CoA + linoleic-carnitine ⇌ L-carnitine + linoleoyl-CoA  (cytosol)
   Genes: V3C99_010763
   Evidence: PMID 1735445, 1988962, 2355017, 6361812, 7892212

46. MAR02746, EC 2.3.1.21
   CoA + gamma-linolenoylcarnitine ⇌ gamma-linolenoyl-CoA + L-carnitine  (cytosol)
   Genes: V3C99_010763

47. MAR02752, EC 2.3.1.21
   CoA + eicosatrienoylcarnitine ⇌ dihomo-gamma-linolenoyl-CoA + L-carnitine  (cytosol)
   Genes: V3C99_010763

48. palmitoyl-CoA:L-carnitine O-palmitoyltransferase, EC 2.3.1.21
   arachidonyl-carnitine + CoA ⇌ arachidonyl-CoA + L-carnitine  (cytosol)
   Genes: V3C99_010763
   Evidence: PMID 1735445, 1988962, 2355017, 6361812, 7892212

49. MAR02759, EC 2.3.1.21
   (7Z,10Z,13Z,16Z)-docosatetraenoyl-CoA + L-carnitine ⇌ CoA + ocosatetraenoylcarnitine  (cytosol)
   Genes: V3C99_010763

50. MAR02762, EC 2.3.1.21
   (4Z,7Z,10Z,13Z,16Z)-docosapentaenoyl-CoA + L-carnitine ⇌ (4Z,7Z,10Z,13Z,16Z)-docosapentaenoylcarnitine + CoA  (cytosol)
   Genes: V3C99_010763

51. MAR02768, EC 2.3.1.21
   (11Z,14Z)-eicosadienoyl-CoA + L-carnitine ⇌ CoA + eicosadienoylcarnitine  (cytosol)
   Genes: V3C99_010763

52. MAR02771, EC 2.3.1.21
   (13Z,16Z)-docosadienoyl-CoA + L-carnitine ⇌ (13Z,16Z)-docosadienoylcarnitine + CoA + H+  (cytosol)
   Genes: V3C99_010763

53. MAR02774, EC 2.3.1.21
   10,13,16-docosatrienoyl-CoA + L-carnitine ⇌ 10,13,16-docosatrienoylcarnitine + CoA  (cytosol)
   Genes: V3C99_010763

54. MAR02877, EC 2.3.1.21
   12,15,18,21-tetracosatetraenoyl-CoA + L-carnitine ⇌ 12,15,18,21-tetracosatetraenoylcarnitine + CoA  (cytosol)
   Genes: V3C99_010763

55. Octanoyl-CoA:L-carnitine O-octanoyltransferase, EC 2.3.1.21
   CoA + L-octanoylcarnitine ⇌ L-carnitine + octanoyl-CoA  (cytosol)
   Genes: V3C99_010763
   Evidence: PMID 1735445, 1988962, 2355017, 6361812, 7892212

56. MAR03521
   4(R),8-dimethyl-nonanoyl-CoA + L-carnitine ⇌ 4,8-dimethylnonanoylcarnitine + CoA  (cytosol)

57. MAR08419
   2(S),6-dimethyl-heptanoyl-CoA + L-carnitine ⇌ 2,6-dimethylheptanoyl-carnitine + CoA  (cytosol)

Subsystem: Carnitine shuttle (cytosolic)